# Glycerophospholipid metabolism - Corynebacterium stationis
KEGG pathway csta00564
Organism: Corynebacterium stationis (Prokaryotes > Bacteria > Actinomycetota > Corynebacterium)
The steps and any description are KEGG's general ones. This genome's genes are matched to them by orthology.
Class: Metabolism > Lipid metabolism

Reactions:
  Phosphatidate => CDP-diacylglycerol. CTP + Phosphatidate <=> Diphosphate + CDP-diacylglycerol (R01799, EC 2.7.7.41). Catalysed by phosphatidate cytidylyltransferase: CSTAT_05350.
  sn-Glycero-3-phosphocholine => sn-Glycerol 3-phosphate + Choline. sn-Glycero-3-phosphocholine + H2O <=> Choline + sn-Glycerol 3-phosphate (R01030, EC 3.1.4.46). Catalysed by glycerophosphoryl diester phosphodiesterase: CSTAT_12310.
  sn-Glycerol 3-phosphate <=> Glycerone phosphate. sn-Glycerol 3-phosphate + NAD+ <=> Glycerone phosphate + NADH + H+ (R00842, EC 1.1.1.94). Catalysed by glycerol-3-phosphate dehydrogenase (NAD(P)+): CSTAT_07385.
  1-Acyl-sn-glycerol 3-phosphate => Phosphatidate. Phosphatidate + CoA <=> 1-Acyl-sn-glycerol 3-phosphate + Acyl-CoA (R02241, EC 2.3.1.51). Catalysed by 1-acyl-sn-glycerol-3-phosphate acyltransferase: CSTAT_04720.
  sn-Glycerol 3-phosphate <=> Glycerone phosphate. sn-Glycerol 3-phosphate + NADP+ <=> Glycerone phosphate + NADPH + H+ (R00844, EC 1.1.1.94). Catalysed by glycerol-3-phosphate dehydrogenase (NAD(P)+): CSTAT_07385.
  sn-Glycero-3-phosphoethanolamine => Ethanolamine + sn-Glycerol 3-phosphate. sn-Glycero-3-phosphoethanolamine + H2O <=> Ethanolamine + sn-Glycerol 3-phosphate (R01470, EC 3.1.4.46). Catalysed by glycerophosphoryl diester phosphodiesterase: CSTAT_12310.
  CDP-diacylglycerol => Phosphatidylglycerophosphate. CDP-diacylglycerol + sn-Glycerol 3-phosphate <=> CMP + Phosphatidylglycerophosphate (R01801, EC 2.7.8.5). Catalysed by CDP-diacylglycerol---glycerol-3-phosphate 3-phosphatidyltransferase: CSTAT_05585.
  Phosphatidylglycerol => Cardiolipin. 2 Phosphatidylglycerol <=> Cardiolipin + Glycerol (R07390, EC 2.7.8.-). Catalysed by cardiolipin synthase A/B: CSTAT_11645.
